Tp4g24550 targets
Thellungiella parvula, PlantRegMap

Method: promoter scan with the factor's binding motif, no further support

Genes with the motif in their promoter (44):
Tp7g28270 Tp1g34540 Tp4g12470 Tp4g29050 Tp3g04060 Tp3g08160 Tp4g13740 Tp6g30560 Tp7g37410 Tp2g04050 Tp7g35140 Tp3g10360 Tp2g27610 Tp4g28060 Tp3g03470 Tp7g33070 Tp7g32010 Tp4g18000 Tp3g33320 Tp5g08530 Tp1g39690 Tp5g28020 Tp5g06610 Tp2g23980 Tp5g35160
Tp5g21720 Tp6g38500 Tp4g29620 Tp5g25650 Tp3g05690 Tp1g29330 Tp3g12870 Tp5g26850 Tp6g40350 Tp3g10410 Tp3g29760 Tp3g02150 Tp4g23170 Tp5g28010 Tp2g07660 Tp6g19290 Tp7g22290 Tp6g25470 Tp1g17180
